Cell cycle organisation > mitosis and meiosis > meiotic recombination > meiotic crossover > class I interference-sensitive crossover pathway
Lactuca sativa, MapMan bin assignment (PLAZA 5.0)

Identifier: 13.3.5.5.1
Parent bin: Cell cycle organisation > mitosis and meiosis > meiotic recombination > meiotic crossover
Child terms with annotated genes: Cell cycle organisation > mitosis and meiosis > meiotic recombination > meiotic crossover > class I interference-sensitive crossover pathway > DNA helicase (RCK/MER3) (1); Cell cycle organisation > mitosis and meiosis > meiotic recombination > meiotic crossover > class I interference-sensitive crossover pathway > MSH4-MSH5 Holliday junction stabilizing heterodimer (2); Cell cycle organisation > mitosis and meiosis > meiotic recombination > meiotic crossover > class I interference-sensitive crossover pathway > transverse filament protein of synaptonemal complex (ZYP1/ZIP1) (2); Cell cycle organisation > mitosis and meiosis > meiotic recombination > meiotic crossover > class I interference-sensitive crossover pathway > SHOC1-PTD heterodimer (2); Cell cycle organisation > mitosis and meiosis > meiotic recombination > meiotic crossover > class I interference-sensitive crossover pathway > accessory protein (SPO22/ZIP4) (1); Cell cycle organisation > mitosis and meiosis > meiotic recombination > meiotic crossover > class I interference-sensitive crossover pathway > double Holliday junction resolving protein (MLH3) (1); Cell cycle organisation > mitosis and meiosis > meiotic recombination > meiotic crossover > class I interference-sensitive crossover pathway > pachytene checkpoint protein (PCH2/CRC1) (1); Cell cycle organisation > mitosis and meiosis > meiotic recombination > meiotic crossover > class I interference-sensitive crossover pathway > accessory protein (HEI10/ZIP3) (3); Cell cycle organisation > mitosis and meiosis > meiotic recombination > meiotic crossover > class I interference-sensitive crossover pathway > accessory protein (BVF1) (3)

Cell cycle organisation > mitosis and meiosis > meiotic recombination > meiotic crossover > class I interference-sensitive crossover pathway > DNA helicase (RCK/MER3) (1):
Lsat_1_v5_gn_4_183620

Cell cycle organisation > mitosis and meiosis > meiotic recombination > meiotic crossover > class I interference-sensitive crossover pathway > MSH4-MSH5 Holliday junction stabilizing heterodimer (2):
Lsat_1_v5_gn_3_1200, Lsat_1_v5_gn_9_90520

Cell cycle organisation > mitosis and meiosis > meiotic recombination > meiotic crossover > class I interference-sensitive crossover pathway > transverse filament protein of synaptonemal complex (ZYP1/ZIP1) (2):
Lsat_1_v5_gn_8_133541 Lsat_1_v5_gn_1_3120

Cell cycle organisation > mitosis and meiosis > meiotic recombination > meiotic crossover > class I interference-sensitive crossover pathway > SHOC1-PTD heterodimer (2):
- Lsat_1_v5_gn_1_24901
- Lsat_1_v5_gn_9_55980

Cell cycle organisation > mitosis and meiosis > meiotic recombination > meiotic crossover > class I interference-sensitive crossover pathway > accessory protein (SPO22/ZIP4) (1):
Lsat_1_v5_gn_8_98501

Cell cycle organisation > mitosis and meiosis > meiotic recombination > meiotic crossover > class I interference-sensitive crossover pathway > double Holliday junction resolving protein (MLH3) (1):
Lsat_1_v5_gn_2_73681

Cell cycle organisation > mitosis and meiosis > meiotic recombination > meiotic crossover > class I interference-sensitive crossover pathway > pachytene checkpoint protein (PCH2/CRC1) (1):
- Lsat_1_v5_gn_4_77340

Cell cycle organisation > mitosis and meiosis > meiotic recombination > meiotic crossover > class I interference-sensitive crossover pathway > accessory protein (HEI10/ZIP3) (3):
- Lsat_1_v5_gn_8_31621
- Lsat_1_v5_gn_7_101801
- Lsat_1_v5_gn_6_80301

Cell cycle organisation > mitosis and meiosis > meiotic recombination > meiotic crossover > class I interference-sensitive crossover pathway > accessory protein (BVF1) (3):
- Lsat_1_v5_gn_5_160321
- Lsat_1_v5_gn_8_136820
- Lsat_1_v5_gn_9_3860
